XMP biosynthesis via de novo pathway in Callipepla squamata

Class: Purine metabolism. Proteins placed by automatic annotation (unreviewed entries).

Sub-pathway: XMP from IMP
Step 1 of 1: IMP dehydrogenase (EC 1.1.1.205). Genes: IMPDH (ASZ78_000660, A0A226NF75)
  IMP + NAD(+) + H2O = XMP + NADH + H(+) [RHEA:11708]
